Organism: Vanilla planifolia
Source: MapMan bin assignment (PLAZA 5.0)

Genes assigned to this bin (2):
- HPP92_026303
- HPP92_005877

MapMan bin: External stimuli response > symbiont > symbiosis signalling pathway > NSP1-NSP2 nodulation initiation complex > component NSP1
Identifier: 26.10.1.6.1
Parent bin: External stimuli response > symbiont > symbiosis signalling pathway > NSP1-NSP2 nodulation initiation complex
